L-tryptophan biosynthesis

Organism: Capsicum annuum
Source: CannuumCyc enzyme list, placed on PMN pathways by enzyme name (computationally predicted pathway/genome database)

Identifier: TRPSYN-PWY
Pathway class: L-tryptophan Biosynthesis
Linked pathways: L-serine -> L-serine biosynthesis I; L-glutamine -> L-glutamine biosynthesis I; 5-phospho-α-D-ribose 1-diphosphate -> PRPP biosynthesis
Evidence in the reference record: experimental

Summary (from the reference record of this pathway):
Tryptophan is an essential amino acid. It is synthesized by plants and microbes. The tryptophan biosynthesis pathway in plants is essentially the same as it occurs in microbes[PMID 7640526]. The primary role of the pathway in microbes is to supply tryptophan for protein biosynthesis. In contrast, plants also use the pathway to provide precursors for the synthesis of plant hormone auxin and plant secondary metabolites including glucosinolates and alkaloids. Like its counterpart in microbes, the plant enzyme, anthranilate synthase, catalyzing the first step of the pathway is feed-back regulated by the end product tryptophan[PMID 7972519]. Interestingly, naturally occurring feedback-insensitive anthranilate synthase has been reported in a few plants[PMID 9625706, 16989878]. Expression of the Arabidopsis anthranilate synthase genes is induced by wounding and pathogen infection[PMID 8400875]. The pathway occurs in the chloroplast[PMID 7890741].

Reaction steps:
1. chorismate + L-glutamine => H+ + anthranilate + L-glutamate + pyruvate (EC 4.1.3.27; ANTHRANSYN-RXN)
   enzyme: anthranilate synthase, encoded by CA09g18380, CA00g83860
2. anthranilate + 5-phospho-α-D-ribose 1-diphosphate => N-(5-phosphoribosyl)-anthranilate + diphosphate (EC 2.4.2.18; PRTRANS-RXN)
   enzyme: anthranilate phosphoribosyl transferase, encoded by CA03g26410, CA01g17000, CA00g90340
3. N-(5-phosphoribosyl)-anthranilate => 1-(2-carboxyphenylamino)-1-deoxy-D-ribulose 5-phosphate (EC 5.3.1.24; PRAISOM-RXN)
   enzyme: phosphoribosylanthranilate isomerase, encoded by CA02g14070, CA06g07780
4. H+ + 1-(2-carboxyphenylamino)-1-deoxy-D-ribulose 5-phosphate => (1S,2R)-1-C-(indol-3-yl)glycerol 3-phosphate + CO2 + H2O (EC 4.1.1.48; IGPSYN-RXN)
   enzyme: indole-3-glycerol phosphate synthase, encoded by CA03g26220
5. (1S,2R)-1-C-(indol-3-yl)glycerol 3-phosphate => indole + D-glyceraldehyde 3-phosphate (EC 4.1.2.8; RXN0-2381)
   enzyme: indoleglycerol phosphate aldolase, encoded by CA10g05380, CA12g18840, CA00g83160, CA00g88020, CA07g19440
6. L-serine + indole => L-tryptophan + H2O (EC 4.2.1.122; RXN0-2382)
   enzyme: tryptophan synthase, encoded by CA10g05380, CA12g18840, CA00g83160, CA00g88020, CA07g19440

Genes (13): CA09g18380, CA00g83860, CA03g26410, CA01g17000, CA00g90340, CA02g14070, CA06g07780, CA03g26220, CA10g05380, CA12g18840, CA00g83160, CA00g88020, CA07g19440
